Pentose phosphate pathway - Nodularia sphaerocarpa
KEGG pathway nsph00030
Organism: Nodularia sphaerocarpa (Prokaryotes > Bacteria > Cyanobacteriota > Nodularia)
Projected from a reference pathway through KEGG orthologs, so not all of it need apply to this organism.
Class: Metabolism > Carbohydrate metabolism

## Pentose phosphate pathway (Pentose phosphate cycle) (module M00004, complete in this genome)
1) beta-D-Glucose 6-phosphate => D-Glucono-1,5-lactone 6-phosphate. beta-D-Glucose 6-phosphate + NADP+ <=> D-Glucono-1,5-lactone 6-phosphate + NADPH + H+ (R02736, EC 1.1.1.363, 1.1.1.49). Catalysed by glucose-6-phosphate 1-dehydrogenase: zwf2 (BDGGKGIB_00886). Alternatively: beta-D-Glucose 6-phosphate + NAD+ <=> D-Glucono-1,5-lactone 6-phosphate + NADH + H+ (R10907, EC 1.1.1.363). Catalysed by glucose-6-phosphate 1-dehydrogenase: zwf2.
2) D-Glucono-1,5-lactone 6-phosphate => 6-Phospho-D-gluconate. D-Glucono-1,5-lactone 6-phosphate + H2O <=> 6-Phospho-D-gluconate (R02035, EC 3.1.1.31). Catalysed by 6-phosphogluconolactonase: pgl (BDGGKGIB_00217).
3) 6-Phospho-D-gluconate => D-Ribulose 5-phosphate. 6-Phospho-D-gluconate + NADP+ <=> D-Ribulose 5-phosphate + CO2 + NADPH + H+ (R01528, EC 1.1.1.44). Catalysed by 6-phosphogluconate dehydrogenase: gnd (BDGGKGIB_02786). Alternatively: 6-Phospho-D-gluconate + NAD+ <=> D-Ribulose 5-phosphate + CO2 + NADH + H+ (R10221, EC 1.1.1.343). Catalysed by 6-phosphogluconate dehydrogenase: gnd.
4) D-Ribulose 5-phosphate <=> D-Xylulose 5-phosphate (R01529, EC 5.1.3.1). Catalysed by ribulose-phosphate 3-epimerase: rpe (BDGGKGIB_04330).
5) From the product of step 3: D-Ribulose 5-phosphate <=> D-Ribose 5-phosphate. D-Ribose 5-phosphate <=> D-Ribulose 5-phosphate (R01056, EC 5.3.1.6). Catalysed by ribose 5-phosphate isomerase A: rpiA (BDGGKGIB_01952).
6) D-Ribose 5-phosphate + D-Xylulose 5-phosphate <=> Sedoheptulose 7-phosphate + D-Glyceraldehyde 3-phosphate. Sedoheptulose 7-phosphate + D-Glyceraldehyde 3-phosphate <=> D-Ribose 5-phosphate + D-Xylulose 5-phosphate (R01641, EC 2.2.1.1). Catalysed by transketolase: tkt_1 (BDGGKGIB_00086), tkt_2 (BDGGKGIB_01636).
7) Sedoheptulose 7-phosphate + D-Glyceraldehyde 3-phosphate <=> D-Erythrose 4-phosphate + D-Fructose 6-phosphate (R08575, EC 2.2.1.2). Catalysed by transaldolase: tal_1 (BDGGKGIB_00887), tal_2 (BDGGKGIB_01613).
8) D-Erythrose 4-phosphate + D-Xylulose 5-phosphate <=> D-Fructose 6-phosphate + D-Glyceraldehyde 3-phosphate. D-Fructose 6-phosphate + D-Glyceraldehyde 3-phosphate <=> D-Erythrose 4-phosphate + D-Xylulose 5-phosphate (R01067, EC 2.2.1.1). Catalysed by transketolase: tkt_1, tkt_2.
9) D-Fructose 6-phosphate <=> alpha-D-Glucose 6-phosphate. alpha-D-Glucose 6-phosphate <=> D-Fructose 6-phosphate (R13199, EC 5.3.1.9). Catalysed by glucose-6-phosphate isomerase: pgi (BDGGKGIB_02270).
10) alpha-D-Glucose 6-phosphate <=> beta-D-Glucose 6-phosphate (R02739, EC 5.3.1.9). Catalysed by glucose-6-phosphate isomerase: pgi.

## Formaldehyde assimilation, ribulose monophosphate pathway (module M00345, partly present)
1) D-Ribulose 5-phosphate + Formaldehyde <=> D-arabino-Hex-3-ulose 6-phosphate. Reaction R05338. No gene is listed for this step.
2) D-arabino-Hex-3-ulose 6-phosphate <=> D-Fructose 6-phosphate. Reaction R05339. No gene is listed for this step.
3) D-Fructose 6-phosphate => D-Fructose 1,6-bisphosphate. ATP + D-Fructose 6-phosphate <=> ADP + D-Fructose 1,6-bisphosphate (R00756, EC 2.7.1.11). Catalysed by ATP-dependent phosphofructokinase / diphosphate-dependent phosphofructokinase: pfp (BDGGKGIB_03330).
4) D-Fructose 1,6-bisphosphate <=> D-Glyceraldehyde 3-phosphate. D-Fructose 1,6-bisphosphate <=> Glycerone phosphate + D-Glyceraldehyde 3-phosphate (R01068, EC 4.1.2.13). Catalysed by fructose-bisphosphate aldolase, class II: fda (BDGGKGIB_04112); fructose-bisphosphate aldolase, class I: fbaB (BDGGKGIB_00275).

## Further reactions
2-Dehydro-3-deoxy-6-phospho-D-gluconate <=> D-Glyceraldehyde 3-phosphate + Pyruvate (R05605, EC 4.1.2.14). Catalysed by 2-dehydro-3-deoxyphosphogluconate aldolase / (4S)-4-hydroxy-2-oxoglutarate aldolase: eda (BDGGKGIB_01645).
D-Ribose 5-phosphate <=> 5-Phospho-alpha-D-ribose 1-diphosphate. ATP + D-Ribose 5-phosphate <=> AMP + 5-Phospho-alpha-D-ribose 1-diphosphate (R01049, EC 2.7.6.1). Catalysed by ribose-phosphate pyrophosphokinase: prs (BDGGKGIB_03790).
D-Xylulose 5-phosphate => D-Glyceraldehyde 3-phosphate. D-Xylulose 5-phosphate + Orthophosphate <=> Acetyl phosphate + D-Glyceraldehyde 3-phosphate + H2O (R01621, EC 4.1.2.9). Catalysed by xylulose-5-phosphate/fructose-6-phosphate phosphoketolase: xpkA (BDGGKGIB_03084).
D-Fructose 6-phosphate <=> D-Fructose 1,6-bisphosphate. Diphosphate + D-Fructose 6-phosphate <=> Orthophosphate + D-Fructose 1,6-bisphosphate (R00764, EC 2.7.1.90). Catalysed by ATP-dependent phosphofructokinase / diphosphate-dependent phosphofructokinase: pfp.
D-Fructose 1,6-bisphosphate => D-Fructose 6-phosphate. D-Fructose 1,6-bisphosphate + H2O <=> D-Fructose 6-phosphate + Orthophosphate (R00762, EC 3.1.3.11). Catalysed by fructose-1,6-bisphosphatase I: fbp_2 (BDGGKGIB_00888); fructose-1,6-bisphosphatase II / sedoheptulose-1,7-bisphosphatase: BDGGKGIB_02279.
alpha-D-Glucose 6-phosphate <=> beta-D-Fructose 6-phosphate (R02740, EC 5.3.1.9). Catalysed by glucose-6-phosphate isomerase: pgi.
D-Gluconic acid => 6-Phospho-D-gluconate. ATP + D-Gluconic acid <=> ADP + 6-Phospho-D-gluconate (R01737, EC 2.7.1.12). Catalysed by gluconokinase: gntK (BDGGKGIB_04558).
D-Ribose <=> D-Ribose 5-phosphate. ATP + D-Ribose <=> ADP + D-Ribose 5-phosphate (R01051, EC 2.7.1.15). Catalysed by ribokinase: rbsK (BDGGKGIB_00605).
beta-D-Glucose <=> D-Glucono-1,5-lactone. beta-D-Glucose + NAD+ <=> D-Glucono-1,5-lactone + NADH + H+ (R01520, EC 1.1.1.47). Catalysed by glucose 1-dehydrogenase: BDGGKGIB_03466.
beta-D-Glucose <=> D-Glucono-1,5-lactone. beta-D-Glucose + NADP+ <=> D-Glucono-1,5-lactone + NADPH + H+ (R01521, EC 1.1.1.47). Catalysed by glucose 1-dehydrogenase: BDGGKGIB_03466.
2-Deoxy-D-ribose 5-phosphate <=> D-Glyceraldehyde 3-phosphate. 2-Deoxy-D-ribose 5-phosphate <=> D-Glyceraldehyde 3-phosphate + Acetaldehyde (R01066, EC 4.1.2.4). Catalysed by deoxyribose-phosphate aldolase: deoC1 (BDGGKGIB_02664).
Deoxyribose <=> 2-Deoxy-D-ribose 5-phosphate. 2-Deoxy-D-ribose 5-phosphate + ADP <=> Deoxyribose + ATP (R02750, EC 2.7.1.15). Catalysed by ribokinase: rbsK.

## Modules complete in this genome
Pentose phosphate pathway (Pentose phosphate cycle) (M00004)
PRPP biosynthesis, ribose-5P => PRPP (M00005)
Pentose phosphate pathway, oxidative phase, glucose-6P => ribulose-5P (M00006)
Pentose phosphate pathway, non-oxidative phase, fructose-6P => ribose-5P (M00007)
